A KEGG organism pathway
Organism: Acinetobacter tandoii (Prokaryotes > Bacteria > other Gammaproteobacteria > Acinetobacter)
Genes are placed on KEGG's reference pathway by orthology. The organism may not use every step.

[Reactions]
  L-Tyrosine => L-Tyrosyl-tRNA(Tyr). ATP + L-Tyrosine + tRNA(Tyr) <=> AMP + Diphosphate + L-Tyrosyl-tRNA(Tyr) (R02918, EC 6.1.1.1). Catalysed by tyrosyl-tRNA synthetase: FM020_16060.
  L-Alanine => L-Alanyl-tRNA. ATP + L-Alanine + tRNA(Ala) <=> AMP + Diphosphate + L-Alanyl-tRNA (R03038, EC 6.1.1.7). Catalysed by alanyl-tRNA synthetase: alaS (FM020_05505).
  L-Arginine => L-Arginyl-tRNA(Arg). ATP + L-Arginine + tRNA(Arg) <=> AMP + Diphosphate + L-Arginyl-tRNA(Arg) (R03646, EC 6.1.1.19). Catalysed by arginyl-tRNA synthetase: FM020_15275.
  L-Asparaginyl-tRNA(Asn) => L-Aspartyl-tRNA(Asn). L-Asparaginyl-tRNA(Asn) + L-Glutamate + Orthophosphate + ADP <=> L-Aspartyl-tRNA(Asn) + L-Glutamine + ATP + H2O (R04212, EC 6.3.5.6). Catalysed by aspartyl-tRNA(Asn)/glutamyl-tRNA(Gln) amidotransferase subunit A: gatA (FM020_12730); aspartyl-tRNA(Asn)/glutamyl-tRNA(Gln) amidotransferase subunit B: gatB (FM020_12735); aspartyl-tRNA(Asn)/glutamyl-tRNA(Gln) amidotransferase subunit C: gatC (FM020_12725).
  L-Cysteine => L-Cysteinyl-tRNA(Cys). ATP + L-Cysteine + tRNA(Cys) <=> AMP + Diphosphate + L-Cysteinyl-tRNA(Cys) (R03650, EC 6.1.1.16). Catalysed by cysteinyl-tRNA synthetase: FM020_06005.
  L-Glutamine => Glutaminyl-tRNA. ATP + L-Glutamine + tRNA(Gln) <=> AMP + Diphosphate + Glutaminyl-tRNA (R03652, EC 6.1.1.18). Catalysed by glutaminyl-tRNA synthetase: FM020_07365.
  Glutaminyl-tRNA => L-Glutamyl-tRNA(Gln). Glutaminyl-tRNA + L-Glutamate + Orthophosphate + ADP <=> L-Glutamyl-tRNA(Gln) + L-Glutamine + ATP + H2O (R03905, EC 6.3.5.7). Catalysed by aspartyl-tRNA(Asn)/glutamyl-tRNA(Gln) amidotransferase subunit A: gatA; aspartyl-tRNA(Asn)/glutamyl-tRNA(Gln) amidotransferase subunit B: gatB; aspartyl-tRNA(Asn)/glutamyl-tRNA(Gln) amidotransferase subunit C: gatC.
  Glycine => Glycyl-tRNA(Gly). ATP + Glycine + tRNA(Gly) <=> AMP + Diphosphate + Glycyl-tRNA(Gly) (R03654, EC 6.1.1.14). Catalysed by glycyl-tRNA synthetase alpha chain: glyQ (FM020_14080); glycyl-tRNA synthetase beta chain: FM020_14085.
  L-Histidine => L-Histidyl-tRNA(His). ATP + L-Histidine + tRNA(His) <=> AMP + Diphosphate + L-Histidyl-tRNA(His) (R03655, EC 6.1.1.21). Catalysed by histidyl-tRNA synthetase: hisS (FM020_01670).
  L-Isoleucine => L-Isoleucyl-tRNA(Ile). ATP + L-Isoleucine + tRNA(Ile) <=> AMP + Diphosphate + L-Isoleucyl-tRNA(Ile) (R03656, EC 6.1.1.5). Catalysed by isoleucyl-tRNA synthetase: ileS (FM020_15765).
  L-Leucine => L-Leucyl-tRNA. ATP + L-Leucine + tRNA(Leu) <=> AMP + Diphosphate + L-Leucyl-tRNA (R03657, EC 6.1.1.4). Catalysed by leucyl-tRNA synthetase: FM020_01600.
  L-Lysine => L-Lysyl-tRNA. ATP + L-Lysine + tRNA(Lys) <=> AMP + Diphosphate + L-Lysyl-tRNA (R03658, EC 6.1.1.6). Catalysed by lysyl-tRNA synthetase, class II: lysS (FM020_04050).
  L-Methionine => L-Methionyl-tRNA. ATP + L-Methionine + tRNA(Met) <=> AMP + Diphosphate + L-Methionyl-tRNA (R03659, EC 6.1.1.10). Catalysed by methionyl-tRNA synthetase: metG (FM020_02990).
  L-Methionyl-tRNA + 10-Formyltetrahydrofolate <=> Tetrahydrofolate + N-Formylmethionyl-tRNA (R03940, EC 2.1.2.9). Catalysed by methionyl-tRNA formyltransferase: FM020_15805.
  L-Phenylalanine => L-Phenylalanyl-tRNA(Phe). ATP + L-Phenylalanine + tRNA(Phe) <=> AMP + Diphosphate + L-Phenylalanyl-tRNA(Phe) (R03660, EC 6.1.1.20). Catalysed by phenylalanyl-tRNA synthetase alpha chain: pheS (FM020_02150); phenylalanyl-tRNA synthetase beta chain: pheT (FM020_02155).
  L-Proline => L-Prolyl-tRNA(Pro). ATP + L-Proline + tRNA(Pro) <=> AMP + Diphosphate + L-Prolyl-tRNA(Pro) (R03661, EC 6.1.1.15). Catalysed by prolyl-tRNA synthetase: FM020_03060.
  L-Serine => L-Seryl-tRNA(Ser). ATP + L-Serine + tRNA(Ser) <=> AMP + Diphosphate + L-Seryl-tRNA(Ser) (R03662, EC 6.1.1.11). Catalysed by seryl-tRNA synthetase: serS (FM020_11940).
  L-Threonine => L-Threonyl-tRNA(Thr). ATP + L-Threonine + tRNA(Thr) <=> AMP + Diphosphate + L-Threonyl-tRNA(Thr) (R03663, EC 6.1.1.3). Catalysed by threonyl-tRNA synthetase: thrS (FM020_02095).
  L-Tryptophan => L-Tryptophanyl-tRNA(Trp). ATP + L-Tryptophan + tRNA(Trp) <=> AMP + Diphosphate + L-Tryptophanyl-tRNA(Trp) (R03664, EC 6.1.1.2). Catalysed by tryptophanyl-tRNA synthetase: trpS (FM020_11600).
  L-Valine => L-Valyl-tRNA(Val). ATP + L-Valine + tRNA(Val) <=> AMP + Diphosphate + L-Valyl-tRNA(Val) (R03665, EC 6.1.1.9). Catalysed by valyl-tRNA synthetase: FM020_12025.
  L-Aspartate => L-Aspartyl-tRNA(Asp). tRNA(Asp) + L-Aspartate + ATP <=> L-Aspartyl-tRNA(Asp) + Diphosphate + AMP (R05577, EC 6.1.1.12). Catalysed by aspartyl-tRNA synthetase: aspS (FM020_13335).
  L-Glutamate => L-Glutamyl-tRNA(Glu). tRNA(Glu) + L-Glutamate + ATP <=> L-Glutamyl-tRNA(Glu) + Diphosphate + AMP (R05578, EC 6.1.1.17). Catalysed by glutamyl-tRNA synthetase: FM020_00485.
  L-Serine => L-Seryl-tRNA(Sec). ATP + L-Serine + tRNA(Sec) <=> AMP + Diphosphate + L-Seryl-tRNA(Sec) (R08218, EC 6.1.1.11). Catalysed by seryl-tRNA synthetase: serS.

[Other genes on the map]
  FM020_02265: tRNA-Ala [K14218]
  FM020_15110: tRNA-Ala [K14218]
  FM020_07630: tRNA-Ala [K14218]
  FM020_13090: tRNA-Ala [K14218]
  FM020_01415: tRNA-Ala [K14218]
  FM020_15870: tRNA-Ala [K14218]
  FM020_16105: tRNA-Ala [K14218]
  FM020_00480: tRNA-Ala [K14218]
  FM020_12150: tRNA-Arg [K14219]
  FM020_01250: tRNA-Arg [K14219]
  FM020_13130: tRNA-Arg [K14219]
  FM020_01245: tRNA-Arg [K14219]
  FM020_10785: tRNA-Arg [K14219]
  FM020_01255: tRNA-Arg [K14219]
  FM020_04395: tRNA-Asn [K14220]
  FM020_04720: tRNA-Asn [K14220]
  FM020_04380: tRNA-Asn [K14220]
  FM020_04390: tRNA-Asn [K14220]
  FM020_03155: tRNA-Asp [K14221]
  FM020_03145: tRNA-Asp [K14221]
  FM020_03165: tRNA-Asp [K14221]
  FM020_03140: tRNA-Asp [K14221]
  FM020_03330: tRNA-Cys [K14222]
  FM020_11790: tRNA-Gln [K14223]
  FM020_11795: tRNA-Gln [K14223]
  FM020_11805: tRNA-Gln [K14223]
  FM020_11800: tRNA-Gln [K14223]
  FM020_03815: tRNA-Glu [K14224]
  FM020_00475: tRNA-Glu [K14224]
  FM020_03820: tRNA-Glu [K14224]
  FM020_03830: tRNA-Glu [K14224]
  FM020_03835: tRNA-Glu [K14224]
  FM020_15370: tRNA-Gly [K14225]
  FM020_15375: tRNA-Gly [K14225]
  FM020_06000: tRNA-Gly [K14225]
  FM020_14690: tRNA-Gly [K14225]
  FM020_13125: tRNA-His [K14226]
  FM020_16100: tRNA-Ile [K14227]
  FM020_13095: tRNA-Ile [K14227]
  FM020_15115: tRNA-Ile [K14227]
  FM020_15875: tRNA-Ile [K14227]
  FM020_07625: tRNA-Ile [K14227]
  FM020_02260: tRNA-Ile [K14227]
  FM020_01410: tRNA-Ile [K14227]
  FM020_09520: tRNA-Leu [K14228]
  FM020_14405: tRNA-Leu [K14228]
  FM020_03325: tRNA-Leu [K14228]
  FM020_09530: tRNA-Leu [K14228]
  FM020_03305: tRNA-Leu [K14228]
  FM020_01735: tRNA-Leu [K14228]
  FM020_14030: tRNA-Lys [K14229]
  FM020_14035: tRNA-Lys [K14229]
  FM020_14040: tRNA-Lys [K14229]
  FM020_11720: tRNA-Met [K14230]
  FM020_10130: tRNA-Met [K14230]
  FM020_14395: tRNA-Met [K14230]
  FM020_14400: tRNA-Met [K14230]
  FM020_05210: tRNA-Met [K14230]
  FM020_11715: tRNA-Met [K14230]
  FM020_08570: tRNA-Met [K14230]
  FM020_00370: tRNA-Phe [K14231]
  FM020_00375: tRNA-Phe [K14231]
  FM020_13135: tRNA-Pro [K14232]
  FM020_13120: tRNA-Pro [K14232]
  FM020_03435: tRNA-Ser [K14233]
  FM020_03880: tRNA-Ser [K14233]
  FM020_01240: tRNA-Ser [K14233]
  FM020_00255: tRNA-Ser [K14233]
  FM020_14700: tRNA-Thr [K14234]
  FM020_14685: tRNA-Thr [K14234]
  FM020_00190: tRNA-Thr [K14234]
  FM020_09525: tRNA-Trp [K14235]
  FM020_14675: tRNA-Trp [K14235]
  FM020_14695: tRNA-Tyr [K14236]
  FM020_03150: tRNA-Val [K14237]
  FM020_03170: tRNA-Val [K14237]
  FM020_03160: tRNA-Val [K14237]
  FM020_05135: tRNA-Val [K14237]
  FM020_03135: tRNA-Val [K14237]

This pathway is Aminoacyl-tRNA biosynthesis - Acinetobacter tandoii.
KEGG pathway atn00970
Class: Genetic Information Processing > Translation
